# Autophagy - animal - Nipponia nippon (crested ibis)
KEGG pathway nni04140
Organism: Nipponia nippon (crested ibis) (Eukaryotes > Animals > Birds > other Neoaves)
Genes are placed on KEGG's reference pathway by orthology. The organism may not use every step.
Class: Cellular Processes > Transport and catabolism

Autophagy (or macroautophagy) is a cellular catabolic pathway involving in protein degradation, organelle turnover, and non-selective breakdown of cytoplasmic components, which is evolutionarily conserved among eukaryotes and exquisitely regulated. This progress initiates with production of the autophagosome, a double-membrane intracellular structure of reticular origin that engulfs cytoplasmic contents and ultimately fuses with lysosomes for cargo degradation. Autophagy is regulated in response to extra- or intracellular stress and signals such as starvation, growth factor deprivation and ER stress. Constitutive level of autophagy plays an important role in cellular homeostasis and maintains quality control of essential cellular components.

## Interactions and regulation (reference wiring, genes placed by orthology)
- The complex of IGF1R + 104010412 [INS] activates IRS1/IRS2/IRS4.
- The complex of IGF1R + 104010412 [INS] indirectly activates HRAS group (HRAS, KRAS, NRAS, MRAS, RRAS2).
- IRS1/IRS2/IRS4 activates PIK3CD group (PIK3CD, PIK3CA, PIK3CB, PIK3R3, PIK3R2).
- PIK3CD group activates Phosphatidylinositol-3,4,5-trisphosphate by phosphorylation.
- Phosphatidylinositol-3,4,5-trisphosphate activates PDPK1.
- PDPK1 activates AKT3/AKT1/AKT2 by phosphorylation.
- AKT3/AKT1/AKT2 inhibits the complex of TSC2 + TSC1 by phosphorylation.
- The complex of TSC2 + TSC1 inhibits RHEB.
- RHEB activates the complex of RPTOR + DEPTOR/104020042 [DEPTOR] + MTOR + MLST8.
- The complex of RPTOR + DEPTOR/104020042 [DEPTOR] + MTOR + MLST8 activates IGBP1 and RPS6KB1.
- The complex of RPTOR + DEPTOR/104020042 [DEPTOR] + MTOR + MLST8 inhibits ULK1/ULK2 and ATG13 by phosphorylation.
- RPS6KB1 indirectly inhibits IRS1/IRS2/IRS4.
- IGBP1 activates PPP2CA/PPP2CB.
- PPP2CA/PPP2CB inhibits ULK1/ULK2 by dephosphorylation.
- ULK1/ULK2 activates ATG2B, RB1CC1, ATG13 and SMCR8 by phosphorylation.
- ULK1/ULK2 binds ATG101.
- ATG13 activates ATG9A.
- ATG13 binds RB1CC1 and ATG101.
- ATG2B binds WIPI1/WIPI2/WDR45B.
- HRAS group indirectly activates PDPK1.
- HRAS group activates RAF1.
- RAF1 activates MAP2K1/MAP2K2 by phosphorylation.
- MAP2K1/MAP2K2 activates MAPK1 by phosphorylation.
- MAPK1 activates the complex of TSC2 + TSC1 by phosphorylation.
- PTEN inhibits Phosphatidylinositol-3,4,5-trisphosphate by dephosphorylation.
- RPTOR binds MTOR.
- DEPTOR/104020042 [DEPTOR] inhibits MTOR.
- The complex of TBK1 + TANK activates SMCR8 by phosphorylation.
- The complex of C9orf72 + WDR41 + SMCR8 activates RAB8A/RAB39B/104017813 [RAB39B].
- RAB8A/RAB39B/104017813 [RAB39B] binds GDP.
- RAB8A/RAB39B/104017813 [RAB39B] binds GTP.
- RAB8A/RAB39B/104017813 [RAB39B] activates SQSTM1.
- RAB1A activates C9orf72.
- C9orf72 binds ULK1/ULK2, ATG13 and RB1CC1.
- HIF1A/104009696 [HIF1A] indirectly activates DDIT4 and BNIP3.
- BNIP3 inhibits RHEB.
- DDIT4 activates the complex of TSC2 + TSC1.
- The complex of RRAGB + RRAGC activates the complex of RPTOR + DEPTOR/104020042 [DEPTOR] + MTOR + MLST8.
- MLST8 binds MTOR.
- SUPT20H activates ATG9A.
- 1-Phosphatidyl-1D-myo-inositol 3-phosphate activates WIPI1/WIPI2/WDR45B.

## Genes
- 104010412: insulin [K04526]
- IGF1R (104017228): insulin-like growth factor 1 receptor [K05087; EC 2.7.10.1]
- IRS1 (104016496): insulin receptor substrate 1 [K16172]
- IRS2 (104012562): insulin receptor substrate 2 [K07187]
- IRS4 (104023330): insulin receptor substrate 4 [K07187]
- PIK3CD (104008980): LOW QUALITY PROTEIN: phosphatidylinositol 4,5-bisphosphate 3-kinase catalytic subunit delta isoform [K00922; EC 2.7.1.153]
- PIK3CA (104019595): phosphatidylinositol 4,5-bisphosphate 3-kinase catalytic subunit alpha isoform [K00922; EC 2.7.1.153]
- PIK3CB (104023668): phosphatidylinositol 4,5-bisphosphate 3-kinase catalytic subunit beta isoform [K00922; EC 2.7.1.153]
- PIK3R3 (104015409): phosphatidylinositol 3-kinase regulatory subunit gamma [K02649]
- PIK3R2 (104018715): phosphatidylinositol 3-kinase regulatory subunit beta isoform X1 [K02649]
- PDPK1 (104015160): 3-phosphoinositide-dependent protein kinase 1 [K06276; EC 2.7.11.1]
- AKT3 (104011272): RAC-gamma serine/threonine-protein kinase [K04456; EC 2.7.11.1]
- AKT1 (104014534): RAC-alpha serine/threonine-protein kinase [K04456; EC 2.7.11.1]
- AKT2 (104020263): LOW QUALITY PROTEIN: RAC-beta serine/threonine-protein kinase [K04456; EC 2.7.11.1]
- PTEN (104013521): phosphatidylinositol 3,4,5-trisphosphate 3-phosphatase and dual-specificity protein phosphatase PTEN [K01110; EC 3.1.3.16, 3.1.3.48, 3.1.3.67]
- HRAS (104017304): GTPase HRas [K02833]
- KRAS (104012697): GTPase KRas isoform X1 [K07827]
- NRAS (104010364): GTPase NRas [K07828]
- MRAS (104018970): ras-related protein M-Ras [K07831]
- RRAS2 (104010969): ras-related protein R-Ras2 [K07830]
- RAF1 (104022929): RAF proto-oncogene serine/threonine-protein kinase isoform X1 [K04366; EC 2.7.11.1]
- MAP2K1 (104017047): dual specificity mitogen-activated protein kinase kinase 1 [K04368; EC 2.7.12.2]
- MAP2K2 (104018809): dual specificity mitogen-activated protein kinase kinase 2 [K04369; EC 2.7.12.2]
- MAPK1 (104020099): LOW QUALITY PROTEIN: mitogen-activated protein kinase 1 [K04371; EC 2.7.11.24]
- 104009696: hypoxia-inducible factor 1-alpha-like [K08268]
- HIF1A (104010140): hypoxia-inducible factor 1-alpha [K08268]
- DDIT4 (104013560): DNA damage-inducible transcript 4 protein [K08270]
- TSC2 (104015144): LOW QUALITY PROTEIN: tuberin [K07207]
- TSC1 (104023182): hamartin isoform X1 [K07206]
- BNIP3 (104013865): BCL2/adenovirus E1B 19 kDa protein-interacting protein 3 [K15464]
- RHEB (104014902): GTP-binding protein Rheb [K07208]
- RPTOR (104014273): LOW QUALITY PROTEIN: regulatory-associated protein of mTOR [K07204]
- DEPTOR (104017995): DEP domain-containing mTOR-interacting protein [K20402]
- 104020042: DEP domain-containing mTOR-interacting protein-like [K20402]
- MTOR (104008993): serine/threonine-protein kinase mTOR [K07203; EC 2.7.11.1]
- MLST8 (104015269): target of rapamycin complex subunit LST8 [K08266]
- RPS6KB1 (104016535): ribosomal protein S6 kinase beta-1 isoform X1 [K04688; EC 2.7.11.1]
- IGBP1 (104012924): immunoglobulin-binding protein 1 [K17606]
- PPP2CA (104012002): serine/threonine-protein phosphatase 2A catalytic subunit alpha isoform [K04382; EC 3.1.3.16]
- PPP2CB (104016606): serine/threonine-protein phosphatase 2A catalytic subunit beta isoform [K04382; EC 3.1.3.16]
- ULK1 (104019896): serine/threonine-protein kinase ULK1 [K21357; EC 2.7.11.1]
- ULK2 (104012172): serine/threonine-protein kinase ULK2 [K08269; EC 2.7.11.1]
- ATG13 (104020377): autophagy-related protein 13 isoform X1 [K08331]
- ATG101 (104011978): autophagy-related protein 101 [K19730]
- RB1CC1 (104019763): RB1-inducible coiled-coil protein 1 [K17589]
- ATG2B (104014810): autophagy-related protein 2 homolog [K17906]
- WIPI1 (104014356): WD repeat domain phosphoinositide-interacting protein 1 [K17908]
- WIPI2 (104015222): WD repeat domain phosphoinositide-interacting protein 2 [K17908]
- WDR45B (104022896): WD repeat domain phosphoinositide-interacting protein 3 [K22991]
- ATG9A (104010058): autophagy-related protein 9A [K17907]
- SUPT20H (104010934): transcription factor SPT20 homolog [K21245]
- SMCR8 (104015124): smith-Magenis syndrome chromosomal region candidate gene 8 protein [K23611]
- WDR41 (104013339): WD repeat-containing protein 41 [K23610]
- C9orf72 (104013665): protein C9orf72 homolog [K23609]
- RAB8A (104018731): ras-related protein Rab-8A [K07901]
- 104017813: ras-related protein Rab-39B-like [K07925]
- RAB39B (104023657): ras-related protein Rab-39B-like [K07925]
- SQSTM1 (104014189): sequestosome-1 isoform X1 [K14381]
- TBK1 (104011019): serine/threonine-protein kinase TBK1 [K05410; EC 2.7.11.10]
- TANK (104010041): TRAF family member-associated NF-kappa-B activator [K12650]
- RAB1A (104018928): LOW QUALITY PROTEIN: ras-related protein Rab-1A [K07874]
- RRAGB (104021086): ras-related GTP-binding protein [K16185]
- RRAGC (104017807): ras-related GTP-binding protein [K16186]

## Compounds on the reference map, across all species
GDP; GTP; Phosphatidylethanolamine; 1-Phosphatidyl-D-myo-inositol; 1-Phosphatidyl-1D-myo-inositol 3-phosphate; Phosphatidylinositol-3,4,5-trisphosphate

## Related pathways
- MAPK signaling pathway; Protein processing in endoplasmic reticulum; Lysosome; mTOR signaling pathway; Insulin signaling pathway
